FAD biosynthesis in Candidatus Planktophila limnetica

Class: Cofactor biosynthesis. Proteins placed by automatic annotation (unreviewed entries).

Sub-pathway: FAD from FMN
Step 1 of 1: FAD synthase (EC 2.7.7.2); riboflavin kinase (EC 2.7.1.26). Genes: PHILAsVB114_02445 (A0A249LEG8)
  FMN + ATP + H(+) = FAD + diphosphate [RHEA:17237]
  riboflavin + ATP = FMN + ADP + H(+) [RHEA:14357]
